Coenzyme metabolism > iron-sulfur cluster assembly machinery > plastidial SUF system > assembly phase > SUF-BCD scaffold complex > component SUF-B
Oryza sativa ssp. japonica, MapMan bin assignment (PLAZA 5.0)

Identifier: 7.11.1.1.1.1
Parent bin: Coenzyme metabolism > iron-sulfur cluster assembly machinery > plastidial SUF system > assembly phase > SUF-BCD scaffold complex

Genes assigned to this bin (1):
- LOC4327425 (UPF0051 protein slr0074)
